A KEGG organism pathway
Organism: Vulpes lagopus (Arctic fox) (Eukaryotes > Animals > Mammals > Carnivora)
The steps and any description are KEGG's general ones. This genome's genes are matched to them by orthology.

[Interactions and regulation (reference wiring, genes placed by orthology)]
* PTPN1 group (PTPN1, PTPN11, PTPRF, 121499421 [PTPN11]) inhibits INSR.
* PTPN1 group inhibits IRS1 by dephosphorylation.
* INSR activates IRS1 by phosphorylation.
* IRS1 activates PIK3CA group (PIK3CA, PIK3CB, PIK3CD, PIK3R2, PIK3R1, 121481416 [PIK3R1_2_3]).
* PIK3CA group activates PRKCZ.
* INS indirectly activates RPS6KA6 group (RPS6KA6, RPS6KA3, RPS6KA2, RPS6KA1).
* INS activates INSR.
* RPS6KA6 group activates PPP1CA group (PPP1CA, PPP1CC, PPP1CB, PPP1R3A, PPP1R3D, PPP1R3C, PPP1R3B, PPP1R3E) by phosphorylation.
* PPP1CA group activates GYS2/GYS1 by dephosphorylation.
* GYS2/GYS1 activates Starch.
* PRKCB inhibits INSR by phosphorylation.
* MTOR activates RPS6KB2/RPS6KB1 by phosphorylation.
* RPS6KB2/RPS6KB1 inhibits IRS1 by phosphorylation.
* GSK3B inhibits GYS2/GYS1 by phosphorylation.
* TRIB3 inhibits AKT2 group (AKT2, AKT3, AKT1, 121482375 [AKT]).
* PRKAA1 group (PRKAA1, PRKAA2, PRKAB1, PRKAB2, PRKAG1, PRKAG3, PRKAG2) inhibits ACACB by phosphorylation.
* Malonyl-CoA inhibits CPT1B.
* N-Acylsphingosine activates PRKCQ/PRKCB/PRKCD and PTPA.
* PRKCQ/PRKCB/PRKCD inhibits IRS1 by phosphorylation.
* PTPA inhibits AKT2 group by dephosphorylation.
* INS indirectly activates NR1H3/NR1H2 and SREBF1.
* INSR activates IRS2 by phosphorylation.
* IRS1 activates PIK3CA group.
* IRS2 activates PIK3CA group.
* NR1H3/NR1H2 indirectly activates SREBF1.
* SREBF1 induces expression of ACACB.
* PPP1CA group indirectly inhibits PYGB/PYGL/PYGM by dephosphorylation.
* PYGB/PYGL/PYGM indirectly activates D-Glucose.
* D-Fructose acts indirectly on PPARGC1B.
* D-Fructose indirectly activates MLX/MLXIP/MLXIPL.
* PPARGC1B activates SREBF1 and MLX/MLXIP/MLXIPL.
* MLX/MLXIP/MLXIPL induces expression of ACACB.
* D-Glucose acts indirectly on PTPA.
* PTPA activates MLX/MLXIP/MLXIPL by dephosphorylation.
* PPARGC1A activates PPARA.
* PPARA activates TRIB3.
* FOXO1 induces expression of PCK1/PCK2 and G6PC3/G6PC1/G6PC2.
* G6PC3/G6PC1/G6PC2 indirectly activates D-Glucose.
* PCK1/PCK2 indirectly activates D-Glucose.
* Malonyl-CoA inhibits CPT1A.
* Diacylglycerol activates PRKCE and IKBKB.
* PRKCE activates MAPK8/MAPK10/MAPK9.
* PRKCE inhibits INSR by phosphorylation.
* MAPK8/MAPK10/MAPK9 inhibits IRS2 by phosphorylation.
* INSR activates OGT by phosphorylation.
* IRS1 activates PIK3CA group by phosphorylation.
* PIK3CA group activates Phosphatidylinositol-3,4,5-trisphosphate.
* Phosphatidylinositol-3,4,5-trisphosphate activates PDPK1.
* PDPK1 activates AKT2 group by phosphorylation.
* AKT2 group activates NOS3 by phosphorylation.
* AKT2 group inhibits GSK3B and FOXO1 by phosphorylation.
* NOS3 activates Nitric oxide.
* GYS2/GYS1 glycosylates OGT.
* GYS2/GYS1 activates (Gal)3 (GlcNAc)4 (Man)3.
* OGT inhibits IRS1, PIK3CA group, PDPK1 and AKT2 group by glycosylation.
* OGT glycosylates NOS3, GSK3B, NR1H3/NR1H2 and MLX/MLXIP/MLXIPL.
* PTEN inhibits Phosphatidylinositol-3,4,5-trisphosphate by dephosphorylation.
* OGA indirectly inhibits OGT.
* IL6 indirectly activates STAT3.
* STAT3 induces expression of SOCS3.
* SOCS3 indirectly inhibits IRS1.
* Nitric oxide inhibits IRS1.
* TNF activates TNFRSF1A.
* TNFRSF1A indirectly activates MAPK8/MAPK10/MAPK9 and IKBKB.
* IKBKB phosphorylates NFKBIA.
* IKBKB inhibits IRS1 by phosphorylation.
* NFKBIA dissociates from NFKB1/RELA.
* NFKB1/RELA indirectly activates NOS3.
* NFKB1/RELA induces expression of IL6 and TNF.
* NOS3 indirectly activates Nitric oxide.
* MAPK8/MAPK10/MAPK9 inhibits IRS1 by phosphorylation.
* SOCS3 acts indirectly on SREBF1.
* SOCS3 inhibits IRS1 and IRS2.
* SREBF1 indirectly inhibits IRS2.
* IKBKB inhibits IRS2 by phosphorylation.
* OGT glycosylates CRTC2 and FOXO1.
* CRTC2 activates CREB1 group (CREB1, CREB3L4, CREB3L2, CREB3, CREB3L3, CREB3L1, CREB5).
* CREB1 group indirectly activates PPARGC1A.
* PPARGC1A activates OGT.

[Genes]
* PYGB (121478910): glycogen phosphorylase, brain form [K00688; EC 2.4.1.1]
* PYGL (121492918): glycogen phosphorylase, liver form [K00688; EC 2.4.1.1]
* PYGM (121501818): glycogen phosphorylase, muscle form isoform X1 [K00688; EC 2.4.1.1]
* GYS2 (121480162): glycogen [starch] synthase, liver isoform X1 [K00693; EC 2.4.1.11]
* GYS1 (121484228): glycogen [starch] synthase, muscle [K00693; EC 2.4.1.11]
* GFPT1 (121490842): glutamine--fructose-6-phosphate aminotransferase [isomerizing] 1 isoform X1 [K00820; EC 2.6.1.16]
* GFPT2 (121495949): glutamine--fructose-6-phosphate aminotransferase [isomerizing] 2 [K00820; EC 2.6.1.16]
* PIK3CA (121477352): phosphatidylinositol 4,5-bisphosphate 3-kinase catalytic subunit alpha isoform [K00922; EC 2.7.1.153]
* PIK3CB (121478805): phosphatidylinositol 4,5-bisphosphate 3-kinase catalytic subunit beta isoform [K00922; EC 2.7.1.153]
* PIK3CD (121499678): phosphatidylinositol 4,5-bisphosphate 3-kinase catalytic subunit delta isoform isoform X1 [K00922; EC 2.7.1.153]
* G6PC3 (121472640): glucose-6-phosphatase 3 [K01084; EC 3.1.3.9]
* G6PC1 (121473770): glucose-6-phosphatase catalytic subunit 1 [K01084; EC 3.1.3.9]
* G6PC2 (121501492): glucose-6-phosphatase 2 [K01084; EC 3.1.3.9]
* PTEN (121475822): phosphatidylinositol 3,4,5-trisphosphate 3-phosphatase and dual-specificity protein phosphatase PTEN isoform X1 [K01110; EC 3.1.3.16, 3.1.3.48, 3.1.3.67]
* PCK1 (121478309): phosphoenolpyruvate carboxykinase, cytosolic [GTP] [K01596; EC 4.1.1.32]
* PCK2 (121493122): phosphoenolpyruvate carboxykinase [GTP], mitochondrial [K01596; EC 4.1.1.32]
* ACACB (121475814): acetyl-CoA carboxylase 2 isoform X1 [K01946; EC 6.4.1.2, 6.3.4.14, 2.1.3.15]
* NFKB1 (121492781): nuclear factor NF-kappa-B p105 subunit isoform X1 [K02580]
* 121481416: phosphoinositide-3-kinase regulatory subunit alpha/beta/delta [K02649]
* PIK3R2 (121494738): phosphatidylinositol 3-kinase regulatory subunit beta [K02649]
* PIK3R1 (121496480): phosphatidylinositol 3-kinase regulatory subunit alpha isoform X1 [K02649]
* GSK3B (121489623): glycogen synthase kinase-3 beta isoform X1 [K03083; EC 2.7.11.26]
* TNF (121500453): tumor necrosis factor [K03156]
* TNFRSF1A (121480007): tumor necrosis factor receptor superfamily member 1A isoform X1 [K03158]
* RPS6KA6 (121482301): ribosomal protein S6 kinase alpha-6 isoform X1 [K04373; EC 2.7.11.1]
* RPS6KA3 (121482878): ribosomal protein S6 kinase alpha-3 isoform X1 [K04373; EC 2.7.11.1]
* RPS6KA2 (121483704): ribosomal protein S6 kinase alpha-2 isoform X1 [K04373; EC 2.7.11.1]
* RPS6KA1 (121497961): ribosomal protein S6 kinase alpha-1 isoform X1 [K04373; EC 2.7.11.1]
* MAPK8 (121482830): mitogen-activated protein kinase 8 isoform X1 [K04440; EC 2.7.11.24]
* MAPK10 (121493739): mitogen-activated protein kinase 10 isoform X1 [K04440; EC 2.7.11.24]
* MAPK9 (121494640): mitogen-activated protein kinase 9 isoform X1 [K04440; EC 2.7.11.24]
* AKT2 (121482033): RAC-beta serine/threonine-protein kinase [K04456; EC 2.7.11.1]
* 121482375: LOW QUALITY PROTEIN: RAC-gamma serine/threonine-protein kinase-like [K04456; EC 2.7.11.1]
* AKT3 (121488903): RAC-gamma serine/threonine-protein kinase isoform X1 [K04456; EC 2.7.11.1]
* AKT1 (121493415): RAC-alpha serine/threonine-protein kinase [K04456; EC 2.7.11.1]
* INS (121471415): insulin [K04526]
* INSR (121494318): insulin receptor isoform X1 [K04527; EC 2.7.10.1]
* RPS6KB2 (121471453): ribosomal protein S6 kinase beta-2 isoform X1 [K04688; EC 2.7.11.1]
* RPS6KB1 (121472885): ribosomal protein S6 kinase beta-1 isoform X1 [K04688; EC 2.7.11.1]
* STAT3 (121473042): signal transducer and activator of transcription 3 isoform X1 [K04692]
* SOCS3 (121474160): suppressor of cytokine signaling 3 [K04696]
* NFKBIA (121493914): NF-kappa-B inhibitor alpha [K04734]
* RELA (121471268): transcription factor p65 isoform X1 [K04735]
* IL6 (121474963): interleukin-6 [K05405]
* PTPRF (121481123): receptor-type tyrosine-protein phosphatase F isoform X1 [K05695; EC 3.1.3.48]
* PTPN1 (121478162): tyrosine-protein phosphatase non-receptor type 1 [K05696; EC 3.1.3.48]
* CREB1 (121480493): cyclic AMP-responsive element-binding protein 1 isoform X1 [K05870]
* PRKCD (121495996): protein kinase C delta type isoform X1 [K06068; EC 2.7.11.13]
* CD36 (121472089): platelet glycoprotein 4 [K06259]
* PPP1CA (121472051): serine/threonine-protein phosphatase PP1-alpha catalytic subunit [K06269; EC 3.1.3.16]
* PPP1CC (121475295): serine/threonine-protein phosphatase PP1-gamma catalytic subunit isoform X1 [K06269; EC 3.1.3.16]
* PPP1CB (121491037): serine/threonine-protein phosphatase PP1-beta catalytic subunit [K06269; EC 3.1.3.16]
* PDPK1 (121488142): 3-phosphoinositide-dependent protein kinase 1 isoform X1 [K06276; EC 2.7.11.1]
* IRS2 (121476873): insulin receptor substrate 2 isoform X1 [K07187]
* PPP1R3A (121474747): protein phosphatase 1 regulatory subunit 3A isoform X1 [K07189]
* PPP1R3D (121478300): protein phosphatase 1 regulatory subunit 3D [K07189]
* PPP1R3C (121485538): protein phosphatase 1 regulatory subunit 3C [K07189]
* PPP1R3B (121489582): protein phosphatase 1 regulatory subunit 3B [K07189]
* PPP1R3E (121493846): protein phosphatase 1 regulatory subunit 3E isoform X1 [K07189]
* SLC2A4 (121500373): solute carrier family 2, facilitated glucose transporter member 4 [K07191]
* SREBF1 (121499758): sterol regulatory element-binding protein 1 isoform X1 [K07197]
* PRKAA1 (121486591): 5'-AMP-activated protein kinase catalytic subunit alpha-1 isoform X1 [K07198; EC 2.7.11.31]
* PRKAA2 (121499646): 5'-AMP-activated protein kinase catalytic subunit alpha-2 isoform X1 [K07198; EC 2.7.11.31]
* PRKAB1 (121475788): 5'-AMP-activated protein kinase subunit beta-1 [K07199]
* PRKAB2 (121491188): 5'-AMP-activated protein kinase subunit beta-2 isoform X1 [K07199]
* PRKAG1 (121480059): 5'-AMP-activated protein kinase subunit gamma-1 isoform X1 [K07200]
* PRKAG3 (121480576): 5'-AMP-activated protein kinase subunit gamma-3 isoform X1 [K07200]
* PRKAG2 (121490132): 5'-AMP-activated protein kinase subunit gamma-2 isoform X1 [K07200]
* FOXO1 (121496787): forkhead box protein O1 [K07201]
* PPARGC1A (121490101): peroxisome proliferator-activated receptor gamma coactivator 1-alpha isoform X1 [K07202]
* MTOR (121496713): serine/threonine-protein kinase mTOR [K07203; EC 2.7.11.1]
* IKBKB (121489510): inhibitor of nuclear factor kappa-B kinase subunit beta isoform X1 [K07209; EC 2.7.11.10]
* PTPN11 (121475547): tyrosine-protein phosphatase non-receptor type 11 isoform X1 [K07293; EC 3.1.3.48]
* 121499421: tyrosine-protein phosphatase non-receptor type 11-like isoform X1 [K07293; EC 3.1.3.48]
* PPARA (121491939): peroxisome proliferator-activated receptor alpha [K07294]
* SLC2A1 (121481063): MFS transporter, SP family, solute carrier family 2 (facilitated glucose transporter), member 1 [K07299]
* SLC2A2 (121477379): MFS transporter, SP family, solute carrier family 2 (facilitated glucose transporter), member 2 [K07593]
* NR1H2 (121485140): liver X receptor beta [K08535]
* NR1H3 (121472219): liver X receptor alpha [K08536]
* SLC27A4 (121473711): solute carrier family 27 (fatty acid transporter), member 1/4 [K08745; EC 6.2.1.-]
* SLC27A1 (121494921): solute carrier family 27 (fatty acid transporter), member 1/4 [K08745; EC 6.2.1.-]
* SLC27A2 (121484554): very long-chain acyl-CoA synthetase [K08746; EC 6.2.1.-, 6.2.1.3]
* SLC27A5 (121484156): bile acyl-CoA synthetase [K08748; EC 6.2.1.7]
* SLC27A6 (121494165): solute carrier family 27 (fatty acid transporter), member 6 [K08749]
* CPT1A (121472300): carnitine O-palmitoyltransferase 1, liver isoform [K08765; EC 2.3.1.21]
* SLC27A3 (121489855): solute carrier family 27 (fatty acid transporter), member 3 [K08772; EC 6.2.1.-]
* CREB5 (121474745): cyclic AMP-responsive element-binding protein 5 isoform X1 [K09047]
* CREB3L4 (121484743): cyclic AMP-responsive element-binding protein 3-like protein 4 isoform X1 [K09048]
* CREB3L2 (121489094): cyclic AMP-responsive element-binding protein 3-like protein 2 [K09048]
* CREB3 (121494424): cyclic AMP-responsive element-binding protein 3 isoform X1 [K09048]
* CREB3L3 (121494648): cyclic AMP-responsive element-binding protein 3-like protein 3 [K09048]
* CREB3L1 (121501517): cyclic AMP-responsive element-binding protein 3-like protein 1 [K09048]
* MLX (121472816): MAX-like protein X [K09113]
* MLXIP (121475461): MAX-like protein X [K09113]
* MLXIPL (121487397): MAX-like protein X [K09113]
* OGT (121482787): UDP-N-acetylglucosamine--peptide N-acetylglucosaminyltransferase 110 kDa subunit isoform X1 [K09667; EC 2.4.1.255]
* AGT (121488092): angiotensinogen [K09821]
* NOS3 (121489275): nitric oxide synthase, endothelial isoform X1 [K13242; EC 1.14.13.39]
* OGA (121484059): protein O-GlcNAcase [K15719; EC 3.2.1.169, 2.3.1.48]
* IRS1 (121496830): insulin receptor substrate 1 [K16172]
* CRTC2 (121471329): CREB-regulated transcription coactivator 2 [K16333]
* PTPA (121472539): serine/threonine-protein phosphatase 2A activator [K17605]
* TBC1D4 (121477154): TBC1 domain family member 4 [K17902]
* PPARGC1B (121488254): peroxisome proliferator-activated receptor gamma coactivator 1-beta [K17962]
* PRKCE (121490590): protein kinase C epsilon type isoform X1 [K18050; EC 2.7.11.13]
* PRKCQ (121498013): protein kinase C theta type [K18052; EC 2.7.11.13]
* PRKCZ (121499817): protein kinase C zeta type [K18952; EC 2.7.11.13]
* TRIB3 (121478434): tribbles homolog 3 [K19518]
* CPT1B (121490854): carnitine O-palmitoyltransferase 1, muscle isoform [K19523; EC 2.3.1.21]
* PRKCB (121487652): protein kinase C beta type isoform X1 [K19662; EC 2.7.11.13]

The pathway described above: Insulin resistance - Vulpes lagopus (Arctic fox)
KEGG pathway vlg04931
Class: Human Diseases > Endocrine and metabolic disease

Insulin resistance is a condition where cells become resistant to the effects of insulin. It is often found in people with health disorders, including obesity, type 2 diabetes mellitus, non-alcoholic fatty liver disease, and cardiovascular diseases. In this diagram multiple mechanisms underlying insulin resistance are shown: (a) increased phosphorylation of IRS (insulin receptor substrate) protein through serine/threonine kinases, such as JNK1 and IKKB, and protein kinase C, (b) increased IRS-1 proteasome degradation via mTOR signaling pathway, (c) decreased activation of signaling molecules including PI3K and AKT, (d) increase in activity of phosphatases including PTPs, PTEN, and PP2A. Regulatory actions such as oxidative stress, mitochondrial dysfunction, accumulation of intracellular lipid derivatives (diacylglycrol and ceramides), and inflammation (via IL-6 and TNFA) contribute to these mechanisms. Consequently, insulin resistance causes reduced GLUT4 translocation, resulting in glucose takeup and glycogen synthesis in skeletal muscle as well as increased hepatic gluconeogenesis and decreased glycogen synthesis in liver. At the bottom of the diagram, interplay between O-GlcNAcylation and serine/threonine phosphorylation is shown. Studies suggested that elevated O-GlcNAc level was correlated to high glucose-induced insulin resistance. Donor UDP-GlcNAc is induced through hexosamine biosynthesis pathway and added to proteins by O-GlcNAc transferase. Elevation of O-GlcNAc modification alters phosphorylation and function of key insulin signaling proteins including IRS-1, PI3K, PDK1, Akt and other transcription factor and cofactors, resulting in the attenuation of insulin signaling cascade.
